Redox homeostasis > thiol-based redox regulation > thioredoxin activities > Z-type thioredoxin
Cucumis sativus L., MapMan bin assignment (PLAZA 5.0)

Identifier: 10.4.3.7
Parent bin: Redox homeostasis > thiol-based redox regulation > thioredoxin activities

Genes assigned to this bin (1):
- CsaV3_6G035850
